Clostridium beijerinckii DSM 791

Carbohydrate-active enzymes of this genome, by CAZy family (locus or protein name [GenBank protein]).
Taxonomy ID: 1520
Lineage: cellular organisms; Bacteria; Bacillati; Bacillota; Clostridia; Eubacteriales; Clostridiaceae; Clostridium
Glycoside Hydrolases (GH) in 88 proteins; GlycosylTransferases (GT) in 57 proteins; Carbohydrate Esterases (CE) in 12 proteins; Carbohydrate-Binding Modules (CBM) in 12 proteins

GH1 (9): KEC93_03890 (AscB) [QUN35979.1]; KEC93_23215 [QUN34799.1]; KEC93_24265 [QUN34999.1]; KEC93_22860 [QUN34730.1]; KEC93_19200 [QUN34050.1]; KEC93_20030 [QUN34201.1]; KEC93_23340 [QUN34824.1]; KEC93_23350 (fragment) [QUN37913.1]; KEC93_22655 [QUN37886.1]
GH2 (1): KEC93_06845 [QUN36531.1]
GH3 (6): KEC93_20250 [QUN34244.1]; KEC93_18985 [QUN34009.1]; KEC93_19480 [QUN34102.1]; KEC93_19015 [QUN34015.1]; KEC93_25110 [QUN35141.1]; KEC93_23375 [QUN34830.1]
GH4 (9): KEC93_24125 [QUN34972.1]; KEC93_20325 [QUN34258.1]; KEC93_25160 [QUN35151.1]; KEC93_25250 [QUN35167.1]; KEC93_13515 [QUN33022.1]; KEC93_23355 [QUN34826.1]; KEC93_22065 [QUN34579.1]; KEC93_23530 [QUN34859.1]; KEC93_25130 [QUN35145.1]
GH13 (6): KEC93_20700 [QUN34326.1]; KEC93_23730 [QUN34898.1]; KEC93_04050 [QUN36008.1]; KEC93_22115 (GtfA) [QUN34589.1]; KEC93_07710 [QUN36696.1]; KEC93_11905 (TreC) [QUN37450.1]
GH16+CBM12 (1): KEC93_14460 [QUN33198.1]
GH18 (1): KEC93_17125 [QUN37844.1]
GH18+CBM12 (1): KEC93_14450 [QUN33196.1]
GH18+CBM5 (1): KEC93_14470 [QUN33200.1]
GH19 (1): KEC93_17195 [QUN33684.1]
GH23 (4): KEC93_18400 [QUN33900.1]; KEC93_04435 [QUN36076.1]; KEC93_01820 [QUN35616.1]; KEC93_23330 [QUN34822.1]
GH24 (1): KEC93_26365 [QUN37948.1]
GH25 (6): KEC93_16755 [QUN33605.1]; KEC93_03195 [QUN35849.1]; KEC93_23325 [QUN34821.1]; KEC93_18800 [QUN33975.1]; KEC93_06015 [QUN36372.1]; KEC93_12755 [QUN37615.1]
GH30 (1): KEC93_23380 [QUN34831.1]
GH31 (6): KEC93_04280 (YicI) [QUN36046.1]; KEC93_23265 [QUN34809.1]; KEC93_14725 [QUN33247.1]; KEC93_23275 [QUN34811.1]; KEC93_14390 [QUN33185.1]; KEC93_07705 [QUN36695.1]
GH32 (3): KEC93_19520 [QUN34109.1]; KEC93_25210 [QUN35159.1]; KEC93_19025 [QUN34017.1]
GH32+CBM66+CBM66 (1): KEC93_19485 [QUN34103.1]
GH36 (2): KEC93_22075 [QUN34581.1]; KEC93_22105 [QUN34587.1]
GH42 (1): KEC93_06825 [QUN36527.1]
GH43 (1): KEC93_25105 [QUN35140.1]
GH43+CBM91 (1): KEC93_25100 [QUN35139.1]
GH46 (1): KEC93_05125 [QUN36205.1]
GH51 (1): KEC93_12125 [QUN37493.1]
GH66+CBM61+CBM61 (1): KEC93_23710 [QUN34894.1]
GH73 (1): KEC93_06980 [QUN36556.1]
GH77 (2): KEC93_04980 (MalQ) [QUN36177.1]; KEC93_01295 (MalQ) [QUN35518.1]
GH113 (2): KEC93_17965 [QUN33821.1]; KEC93_02045 [QUN35641.1]
GH127 (1): KEC93_12140 [QUN37496.1]
GH170 (2): KEC93_13495 [QUN33018.1]; KEC93_09790 [QUN37081.1]
GH172 (1): KEC93_17685 [QUN33769.1]
GH190 (3): KEC93_16625 [QUN37836.1]; KEC93_00235 [QUN35334.1]; KEC93_26115 [QUN37965.1]
GHnc (3): KEC93_23500 [QUN34853.1]; KEC93_23505 [QUN34854.1]; KEC93_14455 (fragment) [QUN33197.1]
GT1 (7): KEC93_23690 [QUN34890.1]; KEC93_23695 (fragment) [QUN34891.1]; KEC93_16565 [QUN33570.1]; KEC93_16315 [QUN33526.1]; KEC93_18045 [QUN33837.1]; KEC93_11730 (fragment) [QUN37418.1]; KEC93_08810 [QUN36901.1]
GT2 (17): KEC93_21690 [QUN34508.1]; KEC93_23545 [QUN34862.1]; KEC93_23820 [QUN34914.1]; KEC93_23865 [QUN34923.1]; KEC93_21680 [QUN34507.1]; KEC93_13375 [QUN32994.1]; KEC93_23835 [QUN34917.1]; KEC93_21890 [QUN34546.1]; KEC93_23665 [QUN34886.1]; KEC93_00425 [QUN35370.1]; KEC93_21460 [QUN34464.1]; KEC93_23150 [QUN34786.1]; KEC93_23160 [QUN34788.1]; KEC93_13310 [QUN37719.1]; KEC93_13300 [QUN37717.1]; KEC93_13285 [QUN37715.1]; KEC93_08785 [QUN36896.1]
GT4 (13): KEC93_23130 [QUN34782.1]; KEC93_05320 [QUN36240.1]; KEC93_23670 [QUN34887.1]; KEC93_02175 [QUN35662.1]; KEC93_23685 [QUN34889.1]; KEC93_23890 [QUN34927.1]; KEC93_23575 [QUN34868.1]; KEC93_23660 [QUN34885.1]; KEC93_02195 [QUN35666.1]; KEC93_23105 [QUN34777.1]; KEC93_13280 [QUN37714.1]; KEC93_05870 (fragment) [QUN37759.1]; KEC93_21685 [QUN37879.1]
GT5 (1): KEC93_24745 (GlgA) [QUN35078.1]
GT26 (3): KEC93_05865 [QUN36347.1]; KEC93_16545 (fragment) [QUN33566.1]; KEC93_05305 [QUN36237.1]
GT28 (2): KEC93_21865 [QUN34541.1]; KEC93_02270 [QUN35681.1]
GT32 (1): KEC93_05890 [QUN36351.1]
GT35 (3): KEC93_24740 [QUN35077.1]; KEC93_04985 [QUN36178.1]; KEC93_01425 [QUN35541.1]
GT51 (1): KEC93_21430 [QUN34458.1]
GT84+GH189+GH94 (1): KEC93_23970 [QUN34943.1]
GT119 (4): KEC93_08470 (SpovE) [QUN36836.1]; KEC93_17170 (RodA) [QUN33679.1]; KEC93_02785 [QUN35771.1]; KEC93_24360 [QUN35018.1]
GT121 (2): KEC93_05325 [QUN36241.1]; KEC93_21090 [QUN34395.1]
GT128 (1): KEC93_23675 [QUN34888.1]
GTnc (1): KEC93_05315 [QUN36239.1]
CE4 (9): KEC93_23320 [QUN34820.1]; KEC93_03505 [QUN35910.1]; KEC93_05345 (PdaA) [QUN36245.1]; KEC93_14635 [QUN33231.1]; KEC93_17560 [QUN33745.1]; KEC93_11010 [QUN37297.1]; KEC93_09130 [QUN36956.1]; KEC93_02105 [QUN37737.1]; KEC93_10085 [QUN37130.1]
CE9 (1): KEC93_22850 (NagA) [QUN34728.1]
CE12 (1): KEC93_19670 [QUN34135.1]
CEnc (1): KEC93_18180 [QUN33862.1]
CBM32+GH55 (1): KEC93_13570 [QUN33032.1]
CBM34+GH13 (1): KEC93_24735 [QUN35076.1]
CBM48+GH13 (3): KEC93_20695 (PulA) [QUN34325.1]; KEC93_24750 (GlgB) [QUN35079.1]; KEC93_12680 (GlgX) [QUN37601.1]
CBM50 (1): KEC93_02220 [QUN35671.1]